# Quorum sensing - Bordetella pertussis 137
KEGG pathway bpeu02024
Organism: Bordetella pertussis 137 (Prokaryotes > Bacteria > Betaproteobacteria > Bordetella)
Projected from a reference pathway through KEGG orthologs, so not all of it need apply to this organism.
Class: Cellular Processes > Cellular community - prokaryotes

Quorum sensing (QS) is a regulatory system that allows bacteria to share information about cell density and adjust gene expression accordingly. All QS bacteria produce and release chemical signal molecules called autoinducers (AIs) that increase in concentration as a function of cell density. The most commonly studied AIs belong to one of the following three categories: acylated homoserine lactones, also referred to as AI-1, used by Gram-negative bacteria; peptide signals, used by Gram-positive bacteria; and AI-2, used by both Gram-negative and Gram-positive bacteria. QS can be divided into at least 4 steps: production of AIs by the bacterial cell; release of AIs, either actively or passively, into the surrounding environment; recognition of AIs by specific receptors; and leading to changes in gene regulation once they exceed a threshold concentration. The processes controlled by QS include virulence, competence, conjugation, antibiotic production, motility, sporulation, and biofilm formation.

Genes:
* hfq (Q425_28560): RNA-binding protein Hfq [K03666]
* trpE (Q425_32420): anthranilate synthase component I [K01657; EC 4.1.3.27]
* trpG (Q425_32410): anthranilate synthase component II [K01658; EC 4.1.3.27]
* aroG (Q425_24500): phospho-2-dehydro-3-deoxyheptonate aldolase [K01626; EC 2.5.1.54]
* flhD (Q425_9540): transcriptional activator FlhD [K02403]
* flhC (Q425_9550): transcriptional activator FlhC [K02402]
* kdpE (Q425_21410): two component system transcriptional regulatory protein [K07667]
* Q425_14700: extracellular solute-binding protein [K02055]
* Q425_2440: ABC transporter substrate-binding protein [K02055]
* Q425_14730: ABC transporter permease [K02053]
* Q425_2420: ABC transporter permease [K02053]
* Q425_14720: ABC transporter permease [K02054]
* Q425_14740: ABC transporter ATP-binding protein [K02052]
* livK (Q425_10290): amino acids binding protein [K01999]
* Q425_13730: amino acid ABC transporter substrate-binding protein [K01999]
* Q425_14940: branched-chain amino acid ABC transporter substrate-binding protein [K01999]
* Q425_1770: hypothetical protein [K01999]
* Q425_22120: ABC transporter substrate-binding protein [K01999]
* Q425_24870: putative branched-chain amino acid-binding protein [K01999]
* Q425_26290: ABC transporter substrate-binding protein [K01999]
* livJ (Q425_27430): leu/Ile/val-binding protein [K01999]
* livJ (Q425_27510): leu/Ile/val-binding protein [K01999]
* Q425_29600: ABC transporter substrate-binding protein [K01999]
* Q425_31760: amino acid binding protein [K01999]
* Q425_35350: ABC transporter substrate-binding protein [K01999]
* Q425_3670: leu/Ile/val-binding protein [K01999]
* Q425_5280: hypothetical protein [K01999]
* Q425_5350: hypothetical protein [K01999]
* livH (Q425_10270): high-affinity branched-chain amino acid transport system permease [K01997]
* Q425_14950: permease of branched-chain amino acid transport system [K01997, K01998]
* Q425_1730: branched-chain amino acid ABC transporter permease [K01997]
* Q425_24890: branched chain amino acid ABC transporter permease [K01997]
* Q425_26300: ABC transporter permease [K01997]
* livH (Q425_27520): high-affinity branched-chain amino acid transport system permease [K01997]
* Q425_29610: ABC transporter permease [K01997]
* Q425_31730: ABC transporter permease [K01997]
* Q425_35340: branched chain amino acid ABC transporter permease [K01997]
* Q425_3660: branched-chain amino acid ABC transporter permease [K01997]
* Q425_5290: branched-chain amino acid ABC transporter permease [K01997]
* Q425_5340: branched-chain amino acid ABC transporter permease [K01997]
* Q425_7020: branched-chain amino acid ABC transporter permease [K01997]
* Q425_1740: branched-chain amino acid ABC transporter permease [K01998]
* Q425_24900: branched chain amino acid ABC transporter permease [K01998]
* Q425_26310: ABC transporter ATP-binding protein [K01998]
* livM (Q425_27530): leucine/isoleucine/valine transporter permease subunit [K01998]
* Q425_31720: ABC transporter permease [K01998]
* Q425_35330: branched chain amino acid ABC transporter permease [K01998]
* Q425_3650: branched-chain amino acid ABC transporter permease [K01995, K01998]
* Q425_5300: branched-chain amino acid ABC transporter permease [K01998]
* Q425_5330: branched-chain amino acid ABC transporter [K01995, K01998]
* livG (Q425_10260): high-affinity branched-chain amino acid transport ATP-binding protein [K01995]
* Q425_14960: branched-chain amino acid ABC transporter ATP-binding protein [K01995]
* Q425_1750: branched-chain amino acid ABC transporter ATP-binding protein [K01995, K01996]
* livG (Q425_18150): high-affinity branched-chain amino acid transport ATP-binding protein [K01995]
* Q425_26320: ABC transporter ATP-binding protein [K01995]
* livG (Q425_27540): high-affinity branched-chain amino acid transport ATP-binding protein [K01995]
* Q425_31750: ABC transporter ATP-binding protein [K01995]
* Q425_35320: branched-chain amino acid transporter ATP-binding protein [K01995]
* Q425_5260: ABC transporter ATP-binding protein [K01995]
* Q425_7030: branched-chain amino acid ABC transporter ATP-binding protein [K01995]
* livF (Q425_10300): high-affinity branched-chain amino acid transport ATP-binding protein [K01996]
* Q425_14970: ABC transporter ATP-binding protein [K01996]
* livF (Q425_18140): high-affinity branched-chain amino acid transport ATP-binding protein [K01996]
* Q425_24930: high-affinity branched-chain amino acid transport ATP-binding protein [K01996]
* Q425_26330: ABC transporter ATP-binding protein [K01996]
* livF (Q425_27550): high-affinity branched-chain amino acid transport ATP-binding protein [K01996]
* Q425_31740: ABC transporter ATP-binding protein [K01996]
* Q425_35310: high-affinity branched-chain amino acid transporter ATP-binding protein [K01996]
* Q425_3640: branched-chain amino acid ABC transporter ATP-binding protein [K01996]
* Q425_5270: ABC transporter ATP-binding protein [K01996]
* Q425_7040: branched-chain amino acid ABC transporter ATP-binding protein [K01996]
* Q425_10310: long-chain fatty-acid--CoA ligase [K01897; EC 6.2.1.3]
* fadD (Q425_25670): long-chain-fatty-acid--CoA ligase [K01897; EC 6.2.1.3]
* Q425_30640: regulatory protein [K09823]
* Q425_24090: riboflavin biosynthesis protein ribd [K11752; EC 3.5.4.26, 1.1.1.193]
* Q425_7630: HlyD family secretion protein [K18306]
* Q425_37470: outer membrane efflux protein [K18139]
* Q425_11410: ABC transporter substrate-binding protein [K02035]
* Q425_15390: extracellular solute-binding protein [K02035]
* Q425_16180: peptide ABC transporter substrate-binding protein [K02035]
* Q425_20200: ABC transporter substrate-binding protein [K02035]
* Q425_28210: ABC transporter substrate-binding protein [K02035]
* Q425_31370: peptide ABC transporter substrate-binding protein [K02035]
* Q425_32160: peptide ABC transporter substrate-binding protein [K02035]
* Q425_36420: extracellular solute-binding protein [K02035]
* Q425_39110: peptide ABC transporter substrate-binding protein [K02035]
* Q425_920: peptide ABC transporter substrate-binding protein [K02035]
* Q425_11420: ABC transporter permease [K02033]
* Q425_15400: oligopeptide transport system permease [K02033]
* Q425_16170: integral membrane transport protein [K02033]
* Q425_20210: ABC transporter permease [K02033]
* Q425_28220: binding-protein-dependent transport system inner membrane protein [K02033]
* Q425_31400: ABC transporter permease [K02033]
* Q425_32760: binding-protein-dependent transport permease [K02033]
* Q425_33130: ABC transporter permease [K02033]
* Q425_39100: transport system permease [K02033]
* Q425_6420: binding-protein-dependent transport system inner membrane protein [K02033]
* Q425_910: transport system permease [K02033]
* Q425_15410: oligopeptide transport integral membrane protein [K02034]
* Q425_16160: integral membrane transport protein [K02034]
* Q425_20220: ABC transporter permease [K02034]
* Q425_28230: binding-protein-dependent transport system inner membrane protein [K02034]
* Q425_31410: peptide ABC transporter permease [K02034]
* Q425_32750: binding-protein-dependent transport permease [K02034]
* Q425_33120: ABC transporter permease [K02034]
* Q425_39090: transport system permease [K02034]
* Q425_6410: binding-protein-dependent transport system inner membrane protein [K02034]
* Q425_900: transport system permease [K02034]
* Q425_15420: ABC transporter ATP-binding protein [K02031]
* Q425_16150: ABC transporter ATP-binding protein [K02031]
* Q425_20230: ABC transporter ATP-binding protein [K02031]
* Q425_28240: ABC transporter ATP-binding protein [K02031]
* Q425_33110: ABC transporter ATP-binding protein [K02031]
* Q425_39080: transport system ATP-binding protein [K02031]
* Q425_6400: ABC transporter ATP-binding protein [K02031]
* Q425_39070: transport ATP-binding protein [K02032]
* Q425_3370: inner membrane protein translocase component YidC [K03217]
* secE (Q425_120): preprotein translocase subunit SecE [K03073]
* secG (Q425_7380): preprotein translocase subunit SecG [K03075]
* secY (Q425_38130): preprotein translocase subunit SecY [K03076]
* Q425_9800: secreted protein [K03210]
* secA (Q425_23410): preprotein translocase subunit SecA [K03070; EC 7.4.2.8]
* ftsY (Q425_6270): cell division protein [K03110]
* secB (Q425_35480): preprotein translocase subunit SecB [K03071]
* ffh (Q425_830): signal recognition particle protein [K03106; EC 3.6.5.4]
* Q425_22910: phospholipase [K01114; EC 3.1.4.3]
